Glycine biosynthesis in Allostigmatella erecta

Class: Amino-acid biosynthesis. Proteins placed by automatic annotation (unreviewed entries).

Sub-pathway: glycine from L-serine
Step 1 of 1: glycine hydroxymethyltransferase (EC 2.1.2.1). Genes: glyA (SAMN05443639_10760, A0A1I0J8J8)
  (6R)-5,10-methylene-5,6,7,8-tetrahydrofolate + glycine + H2O = (6S)-5,6,7,8-tetrahydrofolate + L-serine [RHEA:15481]
